Organism: Ictidomys tridecemlineatus
Source: Rat Genome Database Pathway Ontology annotations
Evidence codes: ISO sequence orthology

Genes annotated directly (1):
- Src (SRC proto-oncogene, non-receptor tyrosine kinase): ISO PMID:16600505

Further genes annotated to more specific terms (230):
Ache Actb Actg1 Adcy2 Adcy5 Adgrv1 Adrb1 Adrb2 Agrn Agt Akt1 Ap2a1 Ap2a2 Ap2b1 Ap2m1 Ap2s1 Arhgef2 Arr3 Arrb1 Arrb2 Bdkrb1 Bdkrb2 Bdnf Cbl Cdh23
Cdk5 Cdk5r1 Chat Chrm1 Chrm2 Chrm3 Chrm4 Chrm5 Chrna1 Chrna10 Chrna2 Chrna3 Chrna4 Chrna5 Chrna6 Chrna9 Chrnb1 Chrnb2 Chrnb3 Chrnb4 Chrnd Chrne Chrng Cimip3 Clta
Cltb Cltc Cnga1 Cnga3 Cngb1 Cngb3 Cpm Cpn1 Creb1 Crkl Csnk1a1 Dab1 Dnajc6 Dnm1 Dnm3 Dnmbp Dok7 Drd1 Drd2 Drd3 Drd4 Drd5 Egr1 Epn1 Eps15
Espn Esr1 F12 Frs2 Fyn Glra1 Glrb Gna11 Gnai1 Gnai2 Gnal Gnao1 Gnat1 Gnat2 Gnb1 Gnb3 Gnb5 Gng12 Gngt1 Gngt2 Gper1 Gphn Grb2 Gria1 Grik1
Grin1 Grin2a Grin2b Grin3a Grin3b Grk1 Grk2 Grk3 Grk4 Grk5 Grk6 Grk7 Gsk3b Guca1b Gucy2d Gucy2f Hspa8 Htr4 Htr6 Htr7 Itga3 Itgb1 Itsn1 Kcnd1 Kcnd2
Kcnd3 Kcnj14 Kcnj2 Kcnj4 Klkb1 Kng1 Lnpep LOC101959212 LOC101959776 LOC101968921 LOC101971027 LOC101971412 LOC101971998 LOC101976251 LOC106145451 Lrp4 Lrp8 Lrpap1 Map1b Map2k7 Map3k11 Mapk8 Mapt Mme Musk
Myo15a Myo1c Myo3a Myo6 Myo7a Nck2 Ncoa6 Ntrk2 Opn1sw Otof Pafah1b1 Pafah1b2 Pafah1b3 Panx1 Panx2 Pcdh15 Pde6a Pde6b Pde6c Pde6g Pde6h Pik3ca Pik3r1 Pip5k1c Pls1
Pls3 Ppp1ca Ppp1cb Ppp1cc Ppp1r1b Ppp2ca Ppp2cb Ppp2r3a Ppp2r5d Ppp3ca Ppp3cb Ppp3cc Prcp Prkaca Prkacb Ptk2 Ptpn5 Ptprq Rap1a Rapgef1 Rapsn Rcvrn Reln Rgs2 Rgs4
Rgs6 Rgs7 Rgs7bp Rgs9 Rgs9bp Rho Sag Serping1 Sh3gl1 Sh3gl2 Sh3gl3 Shc1 Slc17a8 Slc18a3 Slc24a1 Slc24a2 Slc5a7 Snap91 Snx13 Sos1 Stxbp1 Synj1 Tiam1 Ush1c Ush1g
Ush2a Vldlr Whrn Xpnpep1 Xpnpep2

Pathway: signaling pathway pertinent to the brain and nervous system
Those signaling pathways that are involved in or mediate the various aspects of nervous system and/or brain function.
Identifier: PW:0000059
Parent terms: is a signaling pathway
Child terms with annotated genes: neuron-to-neuron signaling pathways (131); Reelin signaling pathway (32); altered signaling pathway pertinent to the brain and nervous system (11); thyroid hormone signaling pathway (1); neurotrophic factor signaling pathway (8); sensory system signaling pathway (69)
